MapMan bin: Protein homeostasis > ubiquitin-proteasome system > ubiquitin-fold protein deconjugation > ubiquitin deconjugation > UBP deubiquitinase activities > deubiquitinase (UBP12-13)
Species: Oryza brachyantha
Database: MapMan bin assignment (PLAZA 5.0)
Identifier: 19.2.3.1.1.5
Parent bin: Protein homeostasis > ubiquitin-proteasome system > ubiquitin-fold protein deconjugation > ubiquitin deconjugation > UBP deubiquitinase activities

Genes assigned to this bin (4):
- LOC102702418 (ubiquitin C-terminal hydrolase 12-like)
- LOC102704860 (ubiquitin C-terminal hydrolase 13-like)
- LOC102719132 (ubiquitin C-terminal hydrolase 12-like)
- LOC102721501 (ubiquitin C-terminal hydrolase 12-like)
